# Photosynthesis > photophosphorylation > ATP synthase complex > assembly > assembly factor (BFA3)

Organism: Vaccinium macrocarpon
Source: MapMan bin assignment (PLAZA 5.0)

Genes assigned to this bin (1):
- vmacro17444

Identifier: 1.1.9.3.3
Parent bin: Photosynthesis > photophosphorylation > ATP synthase complex > assembly
